volatile esters biosynthesis (during fruit ripening)

Organism: Panicum virgatum
Source: SwitchgrassCyc enzyme list, placed on PMN pathways by enzyme name (computationally predicted pathway/genome database)

Reactions in order:
1. butan-1-ol + acetyl-CoA => butyl acetate + coenzyme A (EC 2.3.1.84; RXN-12362)
   enzyme: butanol acetyltransferase, encoded by Pavir.5NG140600, Pavir.5KG150100
2. benzyl alcohol + benzoyl-CoA => benzyl benzoate + coenzyme A (EC 2.3.1.196; RXN-6724)
   enzyme: benzoyl-CoA:benzyl alcohol benzoyltransferase, encoded by Pavir.4NG321100, Pavir.8KG168100, Pavir.8KG206207, Pavir.8KG209900, Pavir.8KG102500, Pavir.8KG255500, Pavir.8KG216000, Pavir.8KG228500, Pavir.8KG115300, Pavir.8KG119102, Pavir.4KG381802, Pavir.4KG295000, Pavir.6NG301337, Pavir.3NG099500, Pavir.9KG132500, Pavir.3NG100471, Pavir.9KG080500, Pavir.9KG275500, Pavir.3NG203400, Pavir.3KG420100, Pavir.9KG254700, Pavir.3KG408801, Pavir.3KG420301, Pavir.3KG420300, Pavir.3KG420200, Pavir.3KG420201, Pavir.3KG510900, Pavir.3KG409100, Pavir.9NG428300, Pavir.8NG170801, Pavir.8NG176401, Pavir.8NG230402, Pavir.8NG081500, Pavir.9NG251800, Pavir.9NG418614, Pavir.4NG193300, Pavir.9NG418600, Pavir.4NG321000
3. benzoyl-CoA + butan-1-ol => butyl benzoate + coenzyme A (EC 2.3.1.84; RXN-18667)
   enzyme: benzoyl-CoA:butanol benzoyltransferase, encoded by Pavir.8KG102400
4. propanoyl-CoA + butan-1-ol => butyl propanoate + coenzyme A (EC 2.3.1.84; RXN-18668)
   enzyme: propanoyl-CoA:butanol O-propanoyltransferase, encoded by Pavir.5NG140600, Pavir.5KG150100
5. acetyl-CoA + propan-1-ol => propyl acetate + coenzyme A (EC 2.3.1.84; RXN-18669)
   enzyme: acetyl-CoA:propanol O-acetyltransferase, encoded by Pavir.5NG140600, Pavir.5KG150100
6. propanoyl-CoA + ethanol => ethyl propanoate + coenzyme A (EC 2.3.1.84; RXN-18670)
   enzyme: propanoyl-CoA:ethanol O-propanoyltransferase, encoded by Pavir.5NG140600, Pavir.5KG150100
7. benzoyl-CoA + propan-1-ol => propyl benzoate + coenzyme A (EC 2.3.1.84; RXN-18671)
   no enzyme is linked to this step in the database

Genes (41): Pavir.5NG140600, Pavir.5KG150100, Pavir.4NG321100, Pavir.8KG168100, Pavir.8KG206207, Pavir.8KG209900, Pavir.8KG102500, Pavir.8KG255500, Pavir.8KG216000, Pavir.8KG228500, Pavir.8KG115300, Pavir.8KG119102, Pavir.4KG381802, Pavir.4KG295000, Pavir.6NG301337, Pavir.3NG099500, Pavir.9KG132500, Pavir.3NG100471, Pavir.9KG080500, Pavir.9KG275500, Pavir.3NG203400, Pavir.3KG420100, Pavir.9KG254700, Pavir.3KG408801, Pavir.3KG420301, Pavir.3KG420300, Pavir.3KG420200, Pavir.3KG420201, Pavir.3KG510900, Pavir.3KG409100, Pavir.9NG428300, Pavir.8NG170801, Pavir.8NG176401, Pavir.8NG230402, Pavir.8NG081500, Pavir.9NG251800, Pavir.9NG418614, Pavir.4NG193300, Pavir.9NG418600, Pavir.4NG321000, Pavir.8KG102400

Identifier: PWY-6801
Synonyms: ethylene-stimulated fruit ester biosynthesis
Pathway class: Metabolic Clusters; Phenylpropanoid Derivative Biosynthesis
Expected taxonomic range: Viridiplantae
Expected taxonomic range: Viridiplantae
References: PMID 21450321, 9177311, 20189207

Summary (from the reference record of this pathway):
The plant hormone ethylene plays an important role in the fruit ripening stages of climacteric fruits. It triggers the formation of complex sets of flavor and aroma volatiles at specific stages of fruit ripening [PMID 9177311]. In kiwi fruits, volatile esters are formed by the action of acyltransferases belonging to BAHD (benzyl alcohol-acetyl-, anthocyanin-O-hydroxy-cinnamoyl-, anthranilate-N-hydroxycinnamoyl/benzoyl-, deacetyl-vindoline) superfamily. The BAHD proteins use Coenzyme A (CoA)-thioesters as acyl donors, and one sub group of alcohol acyltransferases produce volatile esters that are associated with fruity aroma. The alcohol acylation of ripening specific acyltransferases was molecularly analyzed [PMID 21450321]. The fruit ester profiles of the kiwifruit cultivars reach peak levels at the soft end of their eating firmness stage [PMID 9177311]. Methylsulfanyl alkanoate and benzoate esters are part of the volatile profiles of kiwifruit [PMID 20189207]. ethanol is the major alcohol detected in kiwi cultivars and nearly 50% of volatile esters are ethyl esters. About this pathway The changes of volatile profiles in response to ethylene is well researched, and the above pathway documents the volatile ester formation during specific fruit ripening stages. The substrate preferences of the alcohol acyltransferase (AAT) was analyzed and found to be variable in the AAT transcripts of kiwifruit. AT16 possessed benzoyl-CoA:alcohol O-acyltransferase activity and AT9 has an acetyl-CoA:alcohol O-acyltransferase activity. Although ethanol is the main alcohol in ripe kiwifruit, AT16 and AT9 were more reactive with n-butanol as compared to ethanol [PMID 21450321].
